A KEGG organism pathway
Organism: Epilithonimonas vandammei (Prokaryotes > Bacteria > Bacteroidota > Epilithonimonas)
The steps and any description are KEGG's general ones. This genome's genes are matched to them by orthology.
Only part of this genome's gene assignments is listed here.

[Reaction sequence 1 (genes listed for only part of it)]
1) Chorismate <=> Isochorismate. Reaction R01717.
2) Isochorismate => 2-Succinyl-5-enolpyruvyl-6-hydroxy-3-cyclohexene-1-carboxylate. Isochorismate + 2-Oxoglutarate <=> 2-Succinyl-5-enolpyruvyl-6-hydroxy-3-cyclohexene-1-carboxylate + CO2 (R08165, EC 2.2.1.9). Catalysed by 2-succinyl-5-enolpyruvyl-6-hydroxy-3-cyclohexene-1-carboxylate synthase: menD (EIB75_11075).
3) 2-Succinyl-5-enolpyruvyl-6-hydroxy-3-cyclohexene-1-carboxylate => (1R,6R)-6-Hydroxy-2-succinylcyclohexa-2,4-diene-1-carboxylate. Reaction R08166.
4) (1R,6R)-6-Hydroxy-2-succinylcyclohexa-2,4-diene-1-carboxylate => 2-Succinylbenzoate. 2-Succinylbenzoate + H2O <=> (1R,6R)-6-Hydroxy-2-succinylcyclohexa-2,4-diene-1-carboxylate (R04031, EC 4.2.1.113). Catalysed by o-succinylbenzoate synthase: EIB75_04670.
5) 2-Succinylbenzoate => 2-Succinylbenzoyl-CoA. Reaction R04030.
6) 2-Succinylbenzoyl-CoA <=> 1,4-Dihydroxy-2-naphthoyl-CoA. Reaction R07263.
7) 1,4-Dihydroxy-2-naphthoyl-CoA => 1,4-Dihydroxy-2-naphthoate. 1,4-Dihydroxy-2-naphthoyl-CoA + H2O <=> 1,4-Dihydroxy-2-naphthoate + CoA (R07262, EC 3.1.2.28). Catalysed by 1,4-dihydroxy-2-naphthoyl-CoA hydrolase: EIB75_00630.
8) 1,4-Dihydroxy-2-naphthoate + all-trans-Polyprenyl diphosphate => Demethylmenaquinol. all-trans-Polyprenyl diphosphate + 1,4-Dihydroxy-2-naphthoate <=> Demethylmenaquinol + Diphosphate + CO2 (R10757, EC 2.5.1.74). Catalysed by 1,4-dihydroxy-2-naphthoate polyprenyltransferase: menA (EIB75_07390).
9) Demethylmenaquinol => Menaquinol. Demethylmenaquinol + S-Adenosyl-L-methionine <=> Menaquinol + S-Adenosyl-L-homocysteine (R09736, EC 2.1.1.163). Catalysed by demethylmenaquinone methyltransferase / 2-methoxy-6-polyprenyl-1,4-benzoquinol methylase: ubiE (EIB75_10405).

[Further reactions]
* 2-Methoxy-6-all-trans-polyprenyl-1,4-benzoquinol => 5-Methoxy-2-methyl-3-(all-trans-polyprenyl)benzene-1,4-diol. S-Adenosyl-L-methionine + 2-Methoxy-6-all-trans-polyprenyl-1,4-benzoquinol <=> S-Adenosyl-L-homocysteine + 5-Methoxy-2-methyl-3-(all-trans-polyprenyl)benzene-1,4-diol (R09737, EC 2.1.1.201). Catalysed by demethylmenaquinone methyltransferase / 2-methoxy-6-polyprenyl-1,4-benzoquinol methylase: ubiE.
* 3-(4-Hydroxyphenyl)pyruvate => Homogentisate. 3-(4-Hydroxyphenyl)pyruvate + Oxygen <=> Homogentisate + CO2 (R02521, EC 1.13.11.27). Catalysed by 4-hydroxyphenylpyruvate dioxygenase: hppD (EIB75_12165), hppD (EIB75_14050).
* 2-Polyprenyl-6-methoxy-1,4-benzoquinone + S-Adenosyl-L-methionine <=> 2-Polyprenyl-3-methyl-6-methoxy-1,4-benzoquinone + S-Adenosyl-L-homocysteine (R08774). Catalysed by demethylmenaquinone methyltransferase / 2-methoxy-6-polyprenyl-1,4-benzoquinol methylase: ubiE.

The pathway described above: Ubiquinone and other terpenoid-quinone biosynthesis - Epilithonimonas vandammei
KEGG pathway eva00130
Class: Metabolism > Metabolism of cofactors and vitamins
